Organism: Miscanthus sinensis
Source: MapMan bin assignment (PLAZA 5.0)

Genes assigned to this bin (2):
- Misin15G030400
- MisinT173100

MapMan bin: Vesicle trafficking > endocytic trafficking > Retromer-mediated protein recycling > BLOC-1 regulatory complex > component BLOS1
Identifier: 22.4.2.4.1
Parent bin: Vesicle trafficking > endocytic trafficking > Retromer-mediated protein recycling > BLOC-1 regulatory complex
